A KEGG organism pathway
Organism: Lemur catta (Ring-tailed lemur) (Eukaryotes > Animals > Mammals > Primates)
The steps and any description are KEGG's general ones. This genome's genes are matched to them by orthology.

Interactions and regulation (reference wiring, genes placed by orthology):
- IL25 activates the complex of IL17RA + IL17RB.
- The complex of IL17RA + IL17RB activates TRADD and the complex of TRAF6 + TRAF3IP2.
- TRADD activates FADD.
- FADD activates CASP3/CASP8.
- The complex of TRAF6 + TRAF3IP2 indirectly activates NFKB1/RELA and FOS group (FOS, FOSB, JUN, JUND, FOSL1).
- FOS group induces expression of IL4, IL5, IL13, CCL17 and 123620187 [CCL11].
- NFKB1/RELA induces expression of IL4, IL5, IL13, CCL17 and 123620187 [CCL11].
- TRAF3IP2 activates IL17A and IL17RA.
- IL17A activates the complex of IL17RA + IL17RC.
- The complex of IL17RA + IL17RC indirectly activates MAPK1/MAPK3 and GSK3B.
- The complex of IL17RA + IL17RC binds TRAF3IP2.
- TRAF3IP2 activates the complex of TRAF5 + TRAF2.
- TRAF3IP2 activates TRAF6 by ubiquitination.
- TRAF6 activates the complex of MAP3K7 + TAB2 and CEBPB.
- TRAF6 indirectly activates MAPK14 group (MAPK14, MAPK13, MAPK12, MAPK11, MAPK9, MAPK10, MAPK8, MAPK1, MAPK3, MAPK4, MAPK6, MAPK7, MAPK15).
- The complex of MAP3K7 + TAB2 activates the complex of IKBKB + CHUK + IKBKG by phosphorylation.
- The complex of IKBKB + CHUK + IKBKG phosphorylates NFKBIA.
- MAPK14 group activates FOS group.
- FOS group induces expression of 123624110 [CXCL1_2_3]/123624714 [CXCL1_2_3]/123624715 [CXCL1_2_3], 123624256 [CXCL5_6], CXCL8, CXCL10, 123620186 [CCL2], CCL20, IL6, TNF, PTGS2, CSF3, CSF2, MUC5AC/123642186 [MUC5], S100A7, S100A8, S100A9, LCN2, MMP1/123641888 [MMP1], 123641885 [MMP3], MMP9 and MMP13.
- CEBPB induces expression of 123624110 [CXCL1_2_3]/123624714 [CXCL1_2_3]/123624715 [CXCL1_2_3], 123624256 [CXCL5_6], CXCL8, CXCL10, 123620186 [CCL2], CCL20, IL6, TNF, PTGS2, CSF3, CSF2, MUC5AC/123642186 [MUC5], S100A7, S100A8, S100A9, LCN2, MMP1/123641888 [MMP1], 123641885 [MMP3], MMP9 and MMP13.
- The complex of TRAF5 + TRAF2 activates ELAVL1.
- The complex of TRAF5 + TRAF2 inhibits SRSF1.
- GSK3B inhibits CEBPB by phosphorylation.
- MAPK1/MAPK3 inhibits CEBPB by phosphorylation.
- TRAF3 inhibits the complex of IL17RA + IL17RC.
- The complex of TNFAIP3 + ANAPC5 inhibits TRAF6.
- The complex of TNFAIP3 + ANAPC5 binds the complex of IL17RA + IL17RC.
- TBK1 inhibits TRAF3IP2 by phosphorylation.
- NFKB1/RELA induces expression of 123624110 [CXCL1_2_3]/123624714 [CXCL1_2_3]/123624715 [CXCL1_2_3], 123624256 [CXCL5_6], CXCL8, CXCL10, 123620186 [CCL2], CCL20, IL6, TNF, PTGS2, CSF3, CSF2, MUC5AC/123642186 [MUC5], S100A7, S100A8, S100A9, LCN2, MMP1/123641888 [MMP1], 123641885 [MMP3], MMP9 and MMP13.
- NFKB1/RELA dissociates from NFKBIA.
- IL17F activates the complex of IL17RA + IL17RC.
- TRAF4 inhibits TRAF3IP2.
- IKBKE activates TRAF3IP2 by phosphorylation.
- USP25 inhibits TRAF6 and the complex of TRAF5 + TRAF2.
- IL17C activates the complex of IL17RA + IL17RE.
- The complex of IL17RA + IL17RE activates the complex of TRAF6 + TRAF3IP2.
- The complex of TRAF6 + TRAF3IP2 indirectly activates NFKB1/RELA and FOS group.
- FOS group induces expression of IL1B and IFNG.
- NFKB1/RELA induces expression of IL1B and IFNG.
- IL17B activates IL17RB.
- IL17RB activates the complex of TRAF6 + TRAF3IP2.
- The complex of TRAF6 + TRAF3IP2 indirectly activates NFKB1/RELA and FOS group.

Genes:
- 123620186: C-C motif chemokine 2 [K14624]
- 123620187: C-C motif chemokine 11 [K16597]
- TRAF4 (123620262): TNF receptor-associated factor 4 isoform X1 [K09848]
- SRSF1 (123620441): serine/arginine-rich splicing factor 1 [K12890]
- CSF3 (123620853): granulocyte colony-stimulating factor [K05423]
- MAPK7 (123621221): mitogen-activated protein kinase 7 isoform X1 [K04464; EC 2.7.11.24]
- MAPK9 (123621799): mitogen-activated protein kinase 9 isoform X1 [K04440; EC 2.7.11.24]
- MAPK4 (123621950): mitogen-activated protein kinase 4 [K06855; EC 2.7.11.24]
- HSP90AA1 (123622409): heat shock protein HSP 90-alpha [K04079]
- MMP9 (123622569): matrix metalloproteinase-9 [K01403; EC 3.4.24.35]
- CEBPB (123622718): CCAAT/enhancer-binding protein beta [K10048]
- MAPK6 (123622778): mitogen-activated protein kinase 6 [K06855; EC 2.7.11.24]
- IL17RC (123623066): interleukin-17 receptor C isoform X1 [K05166]
- IL17RE (123623069): interleukin-17 receptor E isoform X1 [K05168]
- IL17RB (123623122): interleukin-17 receptor B isoform X1 [K05165]
- FOSB (123623954): protein fosB [K09029]
- 123624110: C-X-C motif chemokine 1/2/3 [K05505]
- 123624256: C-X-C motif chemokine 5/6 [K05506]
- CXCL8 (123624520): interleukin-8 [K10030]
- 123624714: C-X-C motif chemokine 1/2/3 [K05505]
- 123624715: C-X-C motif chemokine 1/2/3 [K05505]
- CXCL10 (123624739): C-X-C motif chemokine 10 [K12671]
- IL17C (123625101): interleukin-17C [K05491]
- TRADD (123625188): tumor necrosis factor receptor type 1-associated DEATH domain protein isoform X1 [K03171]
- CCL17 (123625286): C-C motif chemokine 17 [K21083]
- ANAPC5 (123626076): anaphase-promoting complex subunit 5 isoform X1 [K03352]
- MAPK1 (123626228): mitogen-activated protein kinase 1 [K04371; EC 2.7.11.24]
- IKBKB (123626609): inhibitor of nuclear factor kappa-B kinase subunit beta isoform X1 [K07209; EC 2.7.11.10]
- PTGS2 (123626853): prostaglandin G/H synthase 2 [K11987; EC 1.14.99.1]
- TRAF5 (123627059): TNF receptor-associated factor 5 isoform X1 [K09849]
- IKBKE (123627128): inhibitor of nuclear factor kappa-B kinase subunit epsilon isoform X1 [K07211; EC 2.7.11.10]
- NFKB1 (123627206): nuclear factor NF-kappa-B p105 subunit isoform X1 [K02580]
- MAPK10 (123627295): mitogen-activated protein kinase 10 isoform X1 [K04440; EC 2.7.11.24]
- IKBKG (123628501): NF-kappa-B essential modulator isoform X1 [K07210]
- IL25 (123630308): LOW QUALITY PROTEIN: interleukin-25 [K05493]
- GSK3B (123630505): glycogen synthase kinase-3 beta isoform X1 [K03083; EC 2.7.11.26]
- USP25 (123630647): ubiquitin carboxyl-terminal hydrolase 25 isoform X1 [K11849; EC 3.4.19.12]
- TNF (123631724): tumor necrosis factor [K03156]
- HSP90AB1 (123631934): heat shock protein HSP 90-beta [K04079]
- IL17A (123632083): interleukin-17A [K05489]
- IL17F (123632094): interleukin-17F [K05494]
- MAPK3 (123632778): mitogen-activated protein kinase 3 isoform X1 [K04371; EC 2.7.11.24]
- MAPK14 (123632869): mitogen-activated protein kinase 14 isoform X1 [K04441; EC 2.7.11.24]
- MAPK13 (123632871): mitogen-activated protein kinase 13 [K04441; EC 2.7.11.24]
- MAP3K7 (123633076): mitogen-activated protein kinase kinase kinase 7 isoform X1 [K04427; EC 2.7.11.25]
- TRAF3IP2 (123633173): E3 ubiquitin ligase TRAF3IP2 [K21124]
- TNFAIP3 (123633309): tumor necrosis factor alpha-induced protein 3 [K11859; EC 3.4.19.12]
- TAB2 (123633357): TGF-beta-activated kinase 1 and MAP3K7-binding protein 2 [K04404]
- S100A8 (123634628): protein S100-A8 [K21127]
- S100A7 (123634630): protein S100-A7 [K21126]
- S100A9 (123635139): protein S100-A9 [K21128]
- ELAVL1 (123635518): ELAV-like protein 1 [K13088]
- JUN (123635592): transcription factor AP-1 [K04448]
- IL1B (123637166): interleukin-1 beta [K04519]
- CSF2 (123637744): granulocyte-macrophage colony-stimulating factor [K05427]
- IL5 (123637751): interleukin-5 [K05428]
- IL4 (123637755): interleukin-4 isoform X1 [K05430]
- CASP3 (123638644): caspase-3 isoform X1 [K02187; EC 3.4.22.56]
- IL13 (123638705): interleukin-13 [K05435]
- JUND (123638832): transcription factor jun-D [K04449]
- IL17B (123638898): interleukin-17B isoform X1 [K05490]
- HSP90B1 (123639365): endoplasmin [K09487]
- TBK1 (123639558): serine/threonine-protein kinase TBK1 isoform X1 [K05410; EC 2.7.11.10]
- IL17RA (123640187): interleukin-17 receptor A isoform X1 [K05164]
- IFNG (123640661): interferon gamma [K04687]
- MAPK12 (123640770): mitogen-activated protein kinase 12 [K04441; EC 2.7.11.24]
- MAPK11 (123640771): mitogen-activated protein kinase 11 isoform X1 [K04441; EC 2.7.11.24]
- MMP13 (123641000): collagenase 3 [K07994; EC 3.4.24.-]
- FOSL1 (123641318): fos-related antigen 1 [K04502]
- RELA (123641353): transcription factor p65 isoform X1 [K04735]
- 123641885: stromelysin-1 [K01394; EC 3.4.24.17]
- MMP1 (123641886): interstitial collagenase [K01388; EC 3.4.24.7]
- 123641888: interstitial collagenase-like [K01388; EC 3.4.24.7]
- 123642186: mucin-5B-like [K13908]
- TRAF6 (123642600): TNF receptor-associated factor 6 [K03175; EC 2.3.2.27]
- FADD (123642797): FAS-associated death domain protein [K02373]
- MUC5AC (123642964): mucin-5AC [K13908]
- CCL20 (123643290): C-C motif chemokine 20 isoform X1 [K14625]
- CASP8 (123643895): caspase-8 isoform X1 [K04398; EC 3.4.22.61]
- TRAF3 (123644162): TNF receptor-associated factor 3 isoform X1 [K03174]
- MAPK15 (123644894): mitogen-activated protein kinase 15 isoform X1 [K19603; EC 2.7.11.24]
- TRAF2 (123645603): TNF receptor-associated factor 2 isoform X1 [K03173; EC 2.3.2.27]
- LCN2 (123646415): neutrophil gelatinase-associated lipocalin [K21129]
- FOS (123646534): proto-oncogene c-Fos [K04379]
- IL6 (123646908): interleukin-6 [K05405]
- IL17D (123649487): interleukin-17D isoform X1 [K05492]
- NFKBIA (123650127): NF-kappa-B inhibitor alpha [K04734]
- CHUK (123650134): inhibitor of nuclear factor kappa-B kinase subunit alpha isoform X1 [K04467; EC 2.7.11.10]
- MAPK8 (123650465): mitogen-activated protein kinase 8 isoform X1 [K04440; EC 2.7.11.24]

This pathway is IL-17 signaling pathway - Lemur catta (Ring-tailed lemur).
KEGG pathway lcat04657
Class: Organismal Systems > Immune system

The interleukin 17 (IL-17) family, a subset of cytokines consisting of IL-17A-F, plays crucial roles in both acute and chronic inflammatory responses. IL-17A, the hallmark cytokine of the newly defined T helper 17 (TH17) cell subset, has important roles in protecting the host against extracellular pathogens, but also promotes inflammatory pathology in autoimmune disease, whereas IL-17F is mainly involved in mucosal host defense mechanisms. IL-17E (IL-25) is an amplifier of Th2 immune responses. IL-17C has biological functions similar to those of IL-17A. The functions of IL-17B and IL-17D remain largely elusive. The IL-17 family signals via their correspondent receptors and activates downstream pathways that include NF-kappaB, MAPKs and C/EBPs to induce the expression of antimicrobial peptides, cytokines and chemokines. The receptor proximal adaptor Act1 (an NF-kappaB activator 1) is considered as the master mediator in IL-17A signaling. It is likely that Act1 is a common signal adaptor also shared by other members mediated signalings in this family.

Related pathways:
- MAPK signaling pathway; Cytokine-cytokine receptor interaction; NF-kappa B signaling pathway; Apoptosis; Th17 cell differentiation
